# Cell cycle organisation > cell cycle control > cyclin-dependent regulation > cyclin activities > cyclin (CYCC)

Organism: Amborella trichopoda
Source: MapMan bin assignment (PLAZA 5.0)

Genes assigned to this bin (1):
- ATR0561G002

Identifier: 13.1.1.1.3
Parent bin: Cell cycle organisation > cell cycle control > cyclin-dependent regulation > cyclin activities
